D-Glutamine and D-glutamate metabolism in Caldicellulosiruptor obsidiansis (strain ATCC BAA-2073 / strain OB47)
Subsystem of Path2Models BMID000000142014, a genome-scale metabolic model of Caldicellulosiruptor obsidiansis (strain ATCC BAA-2073 / strain OB47). It holds 6 reactions and 16 genes.
The model assigns no subsystems; reactions are grouped by the KEGG pathway of their KEGG reaction, so a group may be only a fragment of its pathway. Arrows are two-way because the pipeline did not curate directions.

- H(+) + ADP + phosphate + UDP-N-acetylmuramoyl-L-alanyl-D-glutamate(4-) <=> UDP-N-acetylmuramoyl-L-alaninate(3-) + ATP + D-glutamate in the intracellular. UDP-N-acetylmuramoyl-L-alanine:D-glutamate ligase(ADP-forming) (EC 6.3.2.9), encoded by COB47_0704 or MetaCyc_GH1S_720_MONOMER.
- L-glutamate <=> D-glutamate in the intracellular. glutamate racemase (EC 5.1.1.3), encoded by COB47_1808 or MetaCyc_GH1S_1853_MONOMER.
- H(+) + UDP-N-acetylmuramoyl-L-alaninate(3-) + ADP + phosphate <=> ATP + L-alanine zwitterion + UDP-N-acetyl-alpha-D-muramate in the intracellular. UDP-N-acetylmuramate:L-alanine ligase (ADP-forming) (EC 6.3.2.8), encoded by COB47_2166 or MetaCyc_GH1S_2215_MONOMER.
- H2O + L-glutamine zwitterion <=> NH4(+) + L-glutamate in the intracellular. L-Glutamine amidohydrolase (EC 1.4.1.13, 1.4.7.1, 3.5.1.2, 3.5.1.38, 4.3.3.6, 6.3.5.4, 6.3.5.5), encoded by COB47_0599 or MetaCyc_GH1S_610_MONOMER or MetaCyc_GH1S_1040_MONOMER or MetaCyc_GH1S_1041_MONOMER or MetaCyc_GH1S_1212_MONOMER or MetaCyc_GH1S_1849_MONOMER or MetaCyc_GH1S_1042_MONOMER or MetaCyc_GH1S_2179_MONOMER.
- H2O + NAD(+) + L-glutamate <=> H(+) + NADH(2-) + NH4(+) + 2-oxoglutarate in the intracellular. L-glutamate:NAD+ oxidoreductase (deaminating) (EC 1.4.1.2, 1.4.1.3, 1.4.1.4), encoded by COB47_0600 or COB47_1405.
- H2O + NADP(+) + L-glutamate <=> H(+) + NH4(+) + 2-oxoglutarate + NADPH in the intracellular. L-Glutamate:NADP+ oxidoreductase (deaminating) (EC 1.4.1.13, 1.4.1.2, 1.4.1.3, 1.4.1.4), encoded by COB47_0600 or COB47_1405 or MetaCyc_GH1S_610_MONOMER or MetaCyc_GH1S_2179_MONOMER.

Genes: COB47_2166, MetaCyc_GH1S_2215_MONOMER, COB47_0704, MetaCyc_GH1S_720_MONOMER, COB47_1808, MetaCyc_GH1S_1853_MONOMER, COB47_0599, MetaCyc_GH1S_610_MONOMER, MetaCyc_GH1S_1040_MONOMER, MetaCyc_GH1S_1041_MONOMER, MetaCyc_GH1S_1212_MONOMER, MetaCyc_GH1S_1849_MONOMER, MetaCyc_GH1S_1042_MONOMER, MetaCyc_GH1S_2179_MONOMER, COB47_0600, COB47_1405